Teichoic acid biosynthesis - Aerococcus mictus
KEGG pathway amit00552
Organism: Aerococcus mictus (Prokaryotes > Bacteria > Bacilli > Aerococcus)
Projected from a reference pathway through KEGG orthologs, so not all of it need apply to this organism.
Only part of this genome's gene assignments is listed here.
Class: Metabolism > Glycan biosynthesis and metabolism

Teichoic acids (TAs) are a class of cell surface glycopolymers found in the cell wall of Gram-positive bacteria. They are anionic polymers consisting of glycerol phosphate (GroP) or ribitol phosphate (RboP) repeat units linked by phosphodiester bonds. There are two types of teichoic acids: wall teichoic acid (WTA), which is attached to peptidoglycan by a disaccharide linkage unit, and lipoteichoic acid (LTA), which is attached to the plasma membrane by the Glc-DAG anchor. The repat units of both WTA and LTA may further be modified by glycosyl residues and/or D-alanine esters, generating structural variations.

## Reactions
  di-trans,poly-cis-Undecaprenyl diphosphate => di-trans,poly-cis-Undecaprenyl phosphate. di-trans,poly-cis-Undecaprenyl diphosphate + H2O <=> di-trans,poly-cis-Undecaprenyl phosphate + Orthophosphate (R05627, EC 3.6.1.27). Catalysed by undecaprenyl-diphosphatase: DBT49_0004370; undecaprenyl-diphosphatase: DBT49_0002665.
  UDP-D-glucose + 1,2-Diacyl-sn-glycerol => alpha-Glc-DAG. UDP-D-glucose + 1,2-Diacyl-sn-glycerol <=> UDP + alpha-Glc-DAG (R12902, EC 2.4.1.337). Catalysed by 1,2-diacylglycerol 3-alpha-glucosyltransferase: DBT49_0003315.
